Hydrogen sulfide biosynthesis in Actinoplanes campanulatus

Class: Sulfur metabolism. Proteins placed by automatic annotation (unreviewed entries).

Sub-pathway: sulfite from sulfate
Step 1 of 3: sulfate adenylyltransferase (EC 2.7.7.4). Genes: cysN (FHR83_004865, A0A7W5AJG2)
  sulfate + ATP + H(+) = adenosine 5'-phosphosulfate + diphosphate [RHEA:18133]
